L-alanine degradation via dehydrogenase pathway in Janibacter melonis

Class: Amino-acid degradation. Proteins placed by automatic annotation (unreviewed entries).

Sub-pathway: NH(3) and pyruvate from L-alanine
Step 1 of 1: alanine dehydrogenase (EC 1.4.1.1). Genes: AWH69_11530 (A0A176QBE3)
  L-alanine + NAD(+) + H2O = pyruvate + NH4(+) + NADH + H(+) [RHEA:18405]
